Pentose and glucuronate interconversions in Bacillus pseudofirmus OF4
Subsystem of AGORA2 Bacillus pseudofirmus OF4, a genome-scale metabolic model of Bacillus pseudofirmus OF4, version 2.01. It holds 8 reactions and 10 genes.

- L-arabinitol + Nicotinamide adenine dinucleotide phosphate <-> L-arabinose + proton + Nicotinamide adenine dinucleotide phosphate - reduced in the cytosol. L-arabinitol:NADP oxidoreductase (EC 1.1.1.21), encoded by g.1270.peg.121 or g.1270.peg.1235.
- L-arabinose <-> L-Ribulose in the cytosol. L-arabinose isomerase (EC 5.3.1.4), encoded by g.1270.peg.2932.
- 2-Dehydro-3-deoxy-D-gluconate + ATP -> 2-Dehydro-3-deoxy-D-gluconate 6-phosphate + ADP + proton in the cytosol. 2-dehydro-3-deoxygluconokinase (EC 2.7.1.178, 2.7.1.45), encoded by g.1270.peg.1044.
- D-ribose <-> D-ribulose in the cytosol. D ribose aldose ketose isomerase, encoded by g.1270.peg.2296.
- D-Mannonate + Nicotinamide adenine dinucleotide <-> D-Fructuronate + proton + Nicotinamide adenine dinucleotide - reduced in the cytosol. Mannonate oxidoreductase (EC 1.1.1.57), encoded by g.1270.peg.394.
- L-Ribulose 5-phosphate <-> L-Xylulose 5-phosphate in the cytosol. L-ribulose-5-phosphate 3-epimerase (EC 5.1.3.22, 5.-.-.-), encoded by 398511.4.82_38.peg.
- Water + 2 Nicotinamide adenine dinucleotide + UDPglucose <-> 3 proton + 2 Nicotinamide adenine dinucleotide - reduced + UDP-D-glucuronate in the cytosol. UDPglucoseNAD+ oxidoreductase (EC 1.1.1.22), encoded by g.1270.peg.436 or g.1270.peg.507.
- aldehydo-D-xylose <-> D-xylulose in the cytosol. xylose isomerase (EC 5.3.1.5), encoded by g.1270.peg.4154.

Genes: g.1270.peg.121, g.1270.peg.1235, g.1270.peg.2932, g.1270.peg.1044, g.1270.peg.2296, g.1270.peg.394, 398511.4.82_38.peg, g.1270.peg.436, g.1270.peg.507, g.1270.peg.4154